Organism: Bradyrhizobium retamae. Proteins placed by automatic annotation (unreviewed entries).

Sub-pathway: L-threonine from L-aspartate
Step 1 of 5: aspartate kinase (EC 2.7.2.4). Genes: CQ13_04660 (A0A0R3MZK0), CQ13_21175 (A0A0R3NFQ8)
  L-aspartate + ATP = 4-phospho-L-aspartate + ADP [RHEA:23776]
Step 2 of 5: aspartate-semialdehyde dehydrogenase (EC 1.2.1.11). Genes: asd (CQ13_29560, A0A0R3MPW6), asd (CQ13_18715, A0A0R3N901)
  L-aspartate 4-semialdehyde + phosphate + NADP(+) = 4-phospho-L-aspartate + NADPH + H(+) [RHEA:24284]
Step 4 of 5: homoserine kinase (EC 2.7.1.39). Genes: thrB (CQ13_26255, A0A0R3MWQ5)
  L-homoserine + ATP = O-phospho-L-homoserine + ADP + H(+) [RHEA:13985]

Not placed at a step:
Other members. Genes: CQ13_27880 (A0A0R3MSI1)

Pathway: L-threonine biosynthesis (amino-acid biosynthesis) in Bradyrhizobium retamae.
